Lipoprotein biosynthesis (diacylglyceryl transfer) in Tengunoibacter tsumagoiensis

Class: Protein modification. Proteins placed by automatic annotation (unreviewed entries).

Member: phosphatidylglycerol--prolipoprotein diacylglyceryl transferase (EC 2.5.1.145). Genes: lgt (KTT_09830, A0A401ZWL3), lgt (KTT_20800, A0A401ZZI1)
  L-cysteinyl-[prolipoprotein] + a 1,2-diacyl-sn-glycero-3-phospho-(1'-sn-glycerol) = an S-1,2-diacyl-sn-glyceryl-L-cysteinyl-[prolipoprotein] + sn-glycerol 1-phosphate + H(+) [RHEA:56712]
